AMP biosynthesis via de novo pathway in Meiothermus luteus

Class: Purine metabolism. Proteins placed by automatic annotation (unreviewed entries).

Sub-pathway: AMP from IMP
Step 1 of 2: adenylosuccinate synthase (EC 6.3.4.4). Genes: purA (Mlute_02428, A0A399EHT7)
  IMP + L-aspartate + GTP = N(6)-(1,2-dicarboxyethyl)-AMP + GDP + phosphate + 2 H(+) [RHEA:15753]
Step 2 of 2: adenylosuccinate lyase (EC 4.3.2.2). Genes: purB (Mlute_01246, A0A399EWC6)
  N(6)-(1,2-dicarboxyethyl)-AMP = fumarate + AMP [RHEA:16853]
  (2S)-2-[5-amino-1-(5-phospho-beta-D-ribosyl)imidazole-4-carboxamido]succinate = 5-amino-1-(5-phospho-beta-D-ribosyl)imidazole-4-carboxamide + fumarate [RHEA:23920]
